Coenzyme A biosynthesis in Rodentibacter genomosp. 2

Class: Cofactor biosynthesis. Proteins placed by automatic annotation (unreviewed entries).

Sub-pathway: CoA from (R)-pantothenate
Step 1 of 5: pantothenate kinase (EC 2.7.1.33). Genes: coaA (BKK55_01510, A0A1V3JQ73)
  (R)-pantothenate + ATP = (R)-4'-phosphopantothenate + ADP + H(+) [RHEA:16373]
Step 3 of 5: phosphopantothenoylcysteine decarboxylase (EC 4.1.1.36); phosphopantothenate--cysteine ligase (CTP) (EC 6.3.2.5). Genes: coaBC (BKK55_10415, A0A1V3JBQ0)
  N-[(R)-4-phosphopantothenoyl]-L-cysteine + H(+) = (R)-4'-phosphopantetheine + CO2 [RHEA:16793]
  (R)-4'-phosphopantothenate + L-cysteine + CTP = N-[(R)-4-phosphopantothenoyl]-L-cysteine + CMP + diphosphate + H(+) [RHEA:19397]
Step 4 of 5: pantetheine-phosphate adenylyltransferase (EC 2.7.7.3). Genes: coaD (BKK55_07780, A0A1V3JF73)
  (R)-4'-phosphopantetheine + ATP + H(+) = 3'-dephospho-CoA + diphosphate [RHEA:19801]
Step 5 of 5: dephospho-CoA kinase (EC 2.7.1.24). Genes: coaE (BKK55_10265, A0A1V3JBE1)
  3'-dephospho-CoA + ATP = ADP + CoA + H(+) [RHEA:18245]
